UDP-alpha-D-xylose biosynthesis in Leptospira interrogans serovar Lai str. 56601

Class: Nucleotide-sugar biosynthesis. Proteins placed by automatic annotation (unreviewed entries).

Other members. Genes: wcaG (LA_0051, Q8F9Y6)
